EMBL GEMs Alicyclobacillus acidocaldarius subsp acidocaldarius DSM 446: Arginine and proline metabolism
Organism: Alicyclobacillus acidocaldarius subsp acidocaldarius DSM 446
31 reactions and 34 genes.
The model file names no subsystems; reactions are grouped by the subsystem or pathway that their identifiers have in BiGG, VMH, KEGG or MetaCyc, so a group may be only a fragment of its pathway.

1. Adenosylmethionine decarboxylase (ADMDC), EC 4.1.1.50
   S-Adenosyl-L-methionine + H+ => S-Adenosylmethioninamine + CO2  (cytosol)
   Genes: WP_008340238.1

2. Spermidine synthase (SPMS), EC 2.5.1.16
   S-Adenosylmethioninamine + Putrescine => 5-Methylthioadenosine + H+ + Spermidine  (cytosol)
   Genes: WP_012812001.1

3. Methylthioadenosine nucleosidase (MTAN), EC 3.2.2.9
   5-Methylthioadenosine + H2O => 5-Methylthio-D-ribose + Adenine  (cytosol)
   Genes: WP_012811692.1

4. 5-methylthioribose kinase (MTRK), EC 2.7.1.100
   5-Methylthio-D-ribose + ATP => ADP + H+ + 5-Methylthio-5-deoxy-D-ribose 1-phosphate  (cytosol)

5. 5-methylthioribose-1-phosphate isomerase (MTRI), EC 5.3.1.23
   5-Methylthio-5-deoxy-D-ribose 1-phosphate <=> 5-Methylthio-5-deoxy-D-ribulose 1-phosphate  (cytosol)
   Genes: WP_012810963.1

6. 5-Methylthio-5-deoxy-D-ribulose 1-phosphate dehydratase (MDRPD), EC 4.2.1.109
   5-Methylthio-5-deoxy-D-ribulose 1-phosphate => H2O + 2,3-diketo-5-methylthio-1-phosphopentane  (cytosol)
   Genes: WP_012809553.1

7. 5  methylthioadenosine phosphorylase (MTAP), EC 2.4.2.28
   5-Methylthioadenosine + Phosphate => Adenine + 5-Methylthio-5-deoxy-D-ribose 1-phosphate  (cytosol)
   Genes: WP_012810964.1

8. Carbamoyl-phosphate synthase (glutamine-hydrolysing) (CBPS), EC 6.3.5.5
   2 ATP + L-Glutamine + H2O + Bicarbonate => 2 ADP + Carbamoyl phosphate + L-Glutamate + 2 H+ + Phosphate  (cytosol)
   Genes: WP_012810669.1 or (WP_012810671.1 and WP_012810672.1)

9. Ornithine carbamoyltransferase (OCBT), EC 2.1.3.3
   Carbamoyl phosphate + Ornithine <=> L-Citrulline + H+ + Phosphate  (cytosol)
   Genes: WP_012810597.1

10. Argininosuccinate synthase (ARGSS), EC 6.3.4.5
   L-Aspartate + ATP + L-Citrulline => AMP + N(omega)-(L-Arginino)succinate + H+ + Diphosphate  (cytosol)
   Genes: WP_012810598.1

11. Argininosuccinate lyase (ARGSL), EC 4.3.2.1
   N(omega)-(L-Arginino)succinate <=> L-Arginine + Fumarate  (cytosol)
   Genes: WP_012810599.1

12. Arginine decarboxylase (ARGDC), EC 4.1.1.19
   L-Arginine + H+ => Agmatine + CO2  (cytosol)
   Genes: WP_008340586.1

13. Agmatinase (AGMT), EC 3.5.3.11
   Agmatine + H2O => Putrescine + Urea  (cytosol)
   Genes: WP_012812000.1

14. Putrescine Transaminase (PTRCTA), EC 2.6.1.82
   2-Oxoglutarate + Putrescine => 4-Aminobutanal + L-Glutamate  (cytosol)
   Genes: WP_012811356.1

15. Aminobutyraldehyde dehydrogenase (ABUTD), EC 1.2.1.3
   4-Aminobutanal + H2O + NAD+ => 4-Aminobutanoate + 2 H+ + NADH  (cytosol)
   Genes: WP_012810438.1 or WP_012811751.1

16. 4-aminobutyrate transaminase (ABTA), EC 2.6.1.19
   4-Aminobutanoate + 2-Oxoglutarate => L-Glutamate + Succinic semialdehyde  (cytosol)
   Genes: WP_012809748.1 or WP_012810595.1 or WP_012811137.1 or WP_012811356.1

17. N-acetylglutamate synthase (ACGS), EC 2.3.1.1
   Acetyl-CoA + L-Glutamate => N-Acetyl-L-glutamate + CoA + H+  (cytosol)
   Genes: WP_008341533.1 or WP_012809803.1

18. Acetylglutamate kinase (ACGK), EC 2.7.2.8
   N-Acetyl-L-glutamate + ATP => N-Acetyl-L-glutamyl 5-phosphate + ADP  (cytosol)
   Genes: WP_041707377.1

19. N-acetyl-g-glutamyl-phosphate reductase (AGPR), EC 1.2.1.38
   N-Acetyl-L-glutamate 5-semialdehyde + NADP+ + Phosphate <=> N-Acetyl-L-glutamyl 5-phosphate + H+ + NADPH  (cytosol)
   Genes: WP_012810593.1

20. Acetylornithine transaminase (ACOTA), EC 2.6.1.11
   N2-Acetyl-L-ornithine + 2-Oxoglutarate <=> N-Acetyl-L-glutamate 5-semialdehyde + L-Glutamate  (cytosol)
   Genes: WP_012810595.1

21. N-acetylornithine deacetylase (NACODA)
   N-Acetyl-L-glutamate 5-semialdehyde + H2O => Acetate + L-Glutamate 5-semialdehyde  (cytosol)

22. L-glutamate 5-semialdehyde dehydratase (spontaneous) (G5SADs)
   L-Glutamate 5-semialdehyde => 1-Pyrroline-5-carboxylate + H+ + H2O  (cytosol)
   Genes: none (spontaneous)

23. 1-pyrroline-5-carboxylate dehydrogenase (P5CD), EC 1.5.1.12
   1-Pyrroline-5-carboxylate + 2 H2O + NAD+ => L-Glutamate + H+ + NADH  (cytosol)
   Genes: WP_012809756.1

24. Glutamate 5-kinase (GLU5K), EC 2.7.2.11
   ATP + L-Glutamate => ADP + L-Glutamate 5-phosphate  (cytosol)
   Genes: WP_012812090.1

25. Glutamate-5-semialdehyde dehydrogenase (G5SD), EC 1.2.1.41
   L-Glutamate 5-phosphate + H+ + NADPH => L-Glutamate 5-semialdehyde + NADP+ + Phosphate  (cytosol)
   Genes: WP_012812089.1

26. Glutamate 5 semialdehyde dehydrogenase (G5SD2), EC 1.2.1.41
   L-Glutamate 5-phosphate + H+ + NADH => L-Glutamate 5-semialdehyde + NAD+ + Phosphate  (cytosol)
   Genes: WP_012812089.1

27. 2-keto-4-methylthiobutyrate transamination (UNK3), EC 2.6.1.5, 2.6.1.57
   L-Glutamate + 2-keto-4-methylthiobutyrate => 2-Oxoglutarate + L-Methionine  (cytosol)
   Genes: WP_012809567.1

28. Ornithine transaminase (ORNTA), EC 2.6.1.13
   2-Oxoglutarate + Ornithine => L-Glutamate + L-Glutamate 5-semialdehyde  (cytosol)
   Genes: WP_012809755.1 or WP_012810595.1

29. Pyrroline-5-carboxylate reductase (P5CR), EC 1.5.1.2
   1-Pyrroline-5-carboxylate + 2 H+ + NADPH => NADP+ + L-Proline  (cytosol)
   Genes: WP_012810142.1 or WP_012811823.1

30. Succinate-semialdehyde dehydrogenase (NAD) (SSALx), EC 1.2.1.24
   H2O + NAD+ + Succinic semialdehyde => 2 H+ + NADH + Succinate  (cytosol)
   Genes: WP_012810211.1 or WP_012810262.1 or WP_012810793.1

31. Succinate-semialdehyde dehydrogenase (NADP) (SSALy), EC 1.2.1.79
   H2O + NADP+ + Succinic semialdehyde => 2 H+ + NADPH + Succinate  (cytosol)
   Genes: WP_012810211.1 or WP_012810262.1

Genes: WP_012809748.1, WP_012810595.1, WP_012811137.1, WP_012811356.1, WP_012810438.1, WP_012811751.1, WP_041707377.1, WP_008341533.1, WP_012809803.1, WP_008340238.1, WP_012812000.1, WP_012810593.1, WP_008340586.1, WP_012810599.1, WP_012810598.1, WP_012810669.1, WP_012810671.1, WP_012810672.1, WP_012812089.1, WP_012812090.1, WP_012809553.1, WP_012811692.1, WP_012810964.1, WP_012810963.1, WP_012810597.1, WP_012809755.1, WP_012809756.1, WP_012810142.1, WP_012811823.1, WP_012812001.1, WP_012810211.1, WP_012810262.1, WP_012810793.1, WP_012809567.1